Phospholipid metabolism in Paramixta manurensis

Class: Lipid metabolism. Proteins placed by automatic annotation (unreviewed entries).

Member: acyl phosphate:glycerol-3-phosphate acyltransferase (EC 2.3.1.275). Genes: plsY (PMPD1_3815, A0A6M8UD43)
  an acyl phosphate + sn-glycerol 3-phosphate = a 1-acyl-sn-glycero-3-phosphate + phosphate [RHEA:34075]
Member: phosphate acyltransferase (EC 2.3.1.274). Genes: plsX (PMPD1_1822, A0A6M8UIW5)
  a fatty acyl-[ACP] + phosphate = an acyl phosphate + holo-[ACP] [RHEA:42292]
